One subsystem of EMBL GEMs Aquimixticola soesokkakensis CECT 8620, a genome-scale metabolic model of Aquimixticola soesokkakensis CECT 8620: 3 reactions and 1 gene.
The model file names no subsystems; reactions are grouped by the subsystem or pathway that their identifiers have in BiGG, VMH, KEGG or MetaCyc, so a group may be only a fragment of its pathway.

- 5,6-dihydrouracil + H2O → H+ + N-Carbamoyl-beta-alanine in the cytosol. Dihydropyrimidinase (5,6-dihydrouracil) (EC 3.5.2.2), no gene assigned.
- 2 H+ + H2O + N-Carbamoyl-beta-alanine → Beta-Alanine + CO2 + Ammonium in the cytosol. B-ureidopropionase (EC 3.5.1.6), encoded by WP_085837311.1.
- 5,6-dihydrouracil + Nicotinamide adenine dinucleotide phosphate ⇌ H+ + Nicotinamide adenine dinucleotide phosphate - reduced + Uracil in the cytosol. Dihydrouracil dehydrogenase (NADP) (EC 1.3.1.2), no gene assigned.

Subsystem: Pyrimidine catabolism